# Multi-process regulation > circadian clock system > transcriptional CCA1 coregulator (CSU4)

Organism: Helianthus annuus
Source: MapMan bin assignment (PLAZA 5.0)

Genes assigned to this bin (1):
- HanXRQChr16g0497681

Identifier: 27.1.2
Parent bin: Multi-process regulation > circadian clock system
